Riboflavin biosynthesis in Pseudolysobacter antarcticus

Class: Cofactor biosynthesis. Proteins placed by automatic annotation (unreviewed entries).

Sub-pathway: 2-hydroxy-3-oxobutyl phosphate from D-ribulose 5-phosphate
Step 1 of 1: 3,4-dihydroxy-2-butanone-4-phosphate synthase (EC 4.1.99.12). Genes: ribB (ELE36_03590, A0A411HGF2)
  D-ribulose 5-phosphate = (2S)-2-hydroxy-3-oxobutyl phosphate + formate + H(+) [RHEA:18457]

Sub-pathway: 5-amino-6-(D-ribitylamino)uracil from GTP
Step 2 of 4: diaminohydroxyphosphoribosylaminopyrimidine deaminase (EC 3.5.4.26); 5-amino-6-(5-phosphoribosylamino)uracil reductase (EC 1.1.1.193). Genes: ribD (ELE36_03580, A0A411HPW3)
  2,5-diamino-6-hydroxy-4-(5-phosphoribosylamino)-pyrimidine + H2O + H(+) = 5-amino-6-(5-phospho-D-ribosylamino)uracil + NH4(+) [RHEA:21868]
  5-amino-6-(5-phospho-D-ribitylamino)uracil + NADP(+) = 5-amino-6-(5-phospho-D-ribosylamino)uracil + NADPH + H(+) [RHEA:17845]

Sub-pathway: riboflavin from 2-hydroxy-3-oxobutyl phosphate and 5-amino-6-(D-ribitylamino)uracil
Step 1 of 2: 6,7-dimethyl-8-ribityllumazine synthase (EC 2.5.1.78). Genes: ribH (ELE36_03605, A0A411HGG7)
  (2S)-2-hydroxy-3-oxobutyl phosphate + 5-amino-6-(D-ribitylamino)uracil = 6,7-dimethyl-8-(1-D-ribityl)lumazine + phosphate + 2 H2O + H(+) [RHEA:26152]
